Fluorobenzoate degradation - Mycobacterium lacus
KEGG pathway mlj00364
Organism: Mycobacterium lacus (Prokaryotes > Bacteria > Actinomycetota > Mycobacterium)
The steps and any description are KEGG's general ones. This genome's genes are matched to them by orthology.
Only part of this genome's gene assignments is listed here.
Class: Metabolism > Xenobiotics biodegradation and metabolism

Reactions
  5-Fluoromuconolactone => 2-Maleylacetate. 5-Fluoromuconolactone + H2O <=> 2-Maleylacetate + Hydrofluoric acid (R08120, EC 3.1.1.45). Catalysed by carboxymethylenebutenolidase: MLAC_20450, MLAC_26910.
  4-Fluoromuconolactone => 2-Maleylacetate. 4-Fluoromuconolactone + H2O <=> 2-Maleylacetate + Hydrofluoric acid (R08121, EC 3.1.1.45). Catalysed by carboxymethylenebutenolidase: MLAC_20450, MLAC_26910.
